UDP-N-acetyl-alpha-D-glucosamine biosynthesis in Cupriavidus cauae

Class: Nucleotide-sugar biosynthesis. Proteins placed by automatic annotation (unreviewed entries).

Sub-pathway: UDP-N-acetyl-alpha-D-glucosamine from N-acetyl-alpha-D-glucosamine 1-phosphate
Step 1 of 1: UDP-N-acetylglucosamine diphosphorylase (EC 2.7.7.23); glucosamine-1-phosphate N-acetyltransferase (EC 2.3.1.157). Genes: glmU (F1599_08705, A0A5M8ATD6)
  N-acetyl-alpha-D-glucosamine 1-phosphate + UTP + H(+) = UDP-N-acetyl-alpha-D-glucosamine + diphosphate [RHEA:13509]
  alpha-D-glucosamine 1-phosphate + acetyl-CoA = N-acetyl-alpha-D-glucosamine 1-phosphate + CoA + H(+) [RHEA:13725]
